Ergosterol biosynthesis in Fusarium globosum

Class: Steroid metabolism. Proteins placed by automatic annotation (unreviewed entries).

Other members. Genes: FGLOB1_7381 (A0A8H6D785)
